Organism: Candidatus Filomicrobium marinum strain Y, genome GCF_000981545.1 (Alphaproteobacteria); 1 of 2 orthologous groups of one pathway present.

- AsnB, Asparagine synthetase B (glutamine-hydrolyzing) (COG0367; EC 6.3.5.4): YBN1229_RS08060 (WP_046477917.1, 591 aa)
Not found in this genome: AsnA (COG2502)

Pathway or system: Asparagine biosynthesis.
